Organism: Trifolium pratense
Source: RedcloverCyc enzyme list, placed on PMN pathways by enzyme name (computationally predicted pathway/genome database)

Reaction steps:
1. ATP + 5-phospho-α-D-ribose 1-diphosphate <=> 1-(5-phospho-β-D-ribosyl)-ATP + diphosphate (EC 2.4.2.17)
   no enzyme is linked to this step in the database
2. 1-(5-phospho-β-D-ribosyl)-ATP + H2O => 1-(5-phospho-β-D-ribosyl)-AMP + diphosphate + H+ (EC 3.6.1.31)
   enzyme: phosphoribosyl-ATP pyrophosphatase, encoded by TP57577_TGAC_V2_GENE26467
3. 1-(5-phospho-β-D-ribosyl)-AMP + H2O => 1-(5-phospho-β-D-ribosyl)-5-[(5-phosphoribosylamino)methylideneamino]imidazole-4-carboxamide (EC 3.5.4.19)
   enzyme: phosphoribosyl-AMP cyclohydrolase, encoded by TP57577_TGAC_V2_GENE26467
4. 1-(5-phospho-β-D-ribosyl)-5-[(5-phosphoribosylamino)methylideneamino]imidazole-4-carboxamide => phosphoribulosylformimino-AICAR-phosphate (EC 5.3.1.16)
   enzyme: 1-(5-phosphoribosyl)-5-[(5-phosphoribosylamino)methylideneamino]imidazole-4-carboxamide isomerase, encoded by TP57577_TGAC_V2_GENE11735
5. phosphoribulosylformimino-AICAR-phosphate + L-glutamine => H+ + L-glutamate + D-erythro-1-(imidazol-4-yl)-glycerol 3-phosphate + 5-amino-1-(5-phospho-D-ribosyl)imidazole-4-carboxamide (EC 4.3.2.10)
   enzyme: imidazole glycerol phosphate synthase, encoded by TP57577_TGAC_V2_GENE39977, TP57577_TGAC_V2_GENE33794
6. D-erythro-1-(imidazol-4-yl)-glycerol 3-phosphate => 3-(imidazol-4-yl)-2-oxopropyl phosphate + H2O (EC 4.2.1.19)
   enzyme: imidazoleglycerol-phosphate dehydratase, encoded by TP57577_TGAC_V2_GENE34563, TP57577_TGAC_V2_GENE5464
7. 3-(imidazol-4-yl)-2-oxopropyl phosphate + L-glutamate <=> L-histidinol phosphate + 2-oxoglutarate (EC 2.6.1.9)
   enzyme: histidinol-phosphate aminotransferase, encoded by TP57577_TGAC_V2_GENE36715
8. L-histidinol phosphate + H2O => histidinol + phosphate (EC 3.1.3.15; location: periplasm (sensu Gram-negative Bacteria), cytosol)
   enzyme: histidinol-phosphatase, encoded by TP57577_TGAC_V2_GENE32188
9. histidinol + NAD+ <=> H+ + histidinal + NADH (EC 1.1.1.23)
   enzyme: histidinol dehydrogenase, encoded by TP57577_TGAC_V2_GENE39866, TP57577_TGAC_V2_GENE26361
10. histidinal + NAD+ + H2O => 2 H+ + L-histidine + NADH (EC 1.1.1.23)
   enzyme: histidinal dehydrogenase, encoded by TP57577_TGAC_V2_GENE39866, TP57577_TGAC_V2_GENE26361

Genes (10): TP57577_TGAC_V2_GENE26467, TP57577_TGAC_V2_GENE11735, TP57577_TGAC_V2_GENE39977, TP57577_TGAC_V2_GENE33794, TP57577_TGAC_V2_GENE34563, TP57577_TGAC_V2_GENE5464, TP57577_TGAC_V2_GENE36715, TP57577_TGAC_V2_GENE32188, TP57577_TGAC_V2_GENE39866, TP57577_TGAC_V2_GENE26361

This is the pathway L-histidine biosynthesis

Identifier: HISTSYN-PWY
Pathway class: L-histidine Biosynthesis
Linked pathways: 5-amino-1-(5-phospho-D-ribosyl)imidazole-4-carboxamide -> Inosine-5'-phosphate Biosynthesis; 5-phospho-α-D-ribose 1-diphosphate -> PRPP biosynthesis
Evidence in the reference record: experimental

Summary (from the reference record of this pathway):
The pathway in plants is essentially the same as that operating in microorganisms. However, there are a few noteworthy differences between the plant enzymes and the microbial enzymes: 1) the second and third steps are catalyzed by a single bifunctional enzyme in plants. 2) the fifth step, conversion of phosphoribulosylformimino-AICAR-phosphate (BBM III) to D-erythro-1-(imidazol-4-yl)-glycerol 3-phosphate (IGP) and 5-amino-1-(5-phospho-D-ribosyl)imidazole-4-carboxamide (AICAR), requires two catalytic functions, including the transfer of an amide from L-glutamine, and a cyclization reaction. In prokaryotes, these two catalytic activities are encoded by two genes whose proteins form a complex. In yeast and plants, this conversion is catalyzed by a bifunctional enzyme. 3) like the yeast enzyme but unlike the E. coli enzyme, the plant imidazoleglycerol-phosphate dehydratase is a monofunctional enzyme lacking the histidinol phosphatase activity. In all organisms operating the pathway, the enzyme catalyzing the first step is feedback-inhibited by L-histidine. In plants, the entire pathway is located inside the chloroplast. Plant histidine biosynthesis has been recently reviewed in [PMID 16547652]. The overall level of histidine present in Arabidopsis plants seems to be controlled by the activity of the first enzyme in the pathway because overexpression of either AT1G58080 or AT1G09795 increases the total free histidine content measured in the rosette leaves of Arabidopsis plants. Meanwhile, overexpression of seven downstream genes in the pathway fails to increase the histidine levels [PMID 19486323].
